UDP-alpha-D-glucuronate biosynthesis in Glossina palpalis gambiensis

Class: Nucleotide-sugar biosynthesis. Proteins placed by automatic annotation (unreviewed entries).

Sub-pathway: UDP-alpha-D-glucuronate from UDP-alpha-D-glucose
Step 1 of 1: UDP-glucose 6-dehydrogenase (EC 1.1.1.22). Genes: GPPI023044 (A0A1B0B9F7), GPPI046388 (A0A1B0C160)
  UDP-alpha-D-glucose + 2 NAD(+) + H2O = UDP-alpha-D-glucuronate + 2 NADH + 3 H(+) [RHEA:23596]
